Organism: Paenibacillus montanisoli. Proteins placed by automatic annotation (unreviewed entries).

Other members. Genes: lspA (DL346_14840, A0A328U8Y7)

Pathway: lipoprotein biosynthesis (signal peptide cleavage) (protein modification) in Paenibacillus montanisoli.
